External stimuli response > symbiont > arbuscule branching > transcription factor (MIG1)
Dioscorea dumetorum, MapMan bin assignment (PLAZA 5.0)

Identifier: 26.10.2.4
Parent bin: External stimuli response > symbiont > arbuscule branching

Genes assigned to this bin (2):
- DDU256G0551
- DDU526G0099
